XMP biosynthesis via de novo pathway in Scophthalmus maximus

Class: Purine metabolism. Proteins placed by automatic annotation (unreviewed entries).

Sub-pathway: XMP from IMP
Step 1 of 1: IMP dehydrogenase (EC 1.1.1.205). Genes: IMPDH (SMAX5B_007772, A0A2U9B2E9), IMPDH (SMAX5B_010022, A0A2U9BWT8), IMPDH (SMAX5B_002706, A0A2U9BYN9)
  IMP + NAD(+) + H2O = XMP + NADH + H(+) [RHEA:11708]
